Vesicle trafficking > post-Golgi trafficking > target membrane fusion > membrane fusion complexes
Phyllostachys edulis, MapMan bin assignment (PLAZA 5.0)

Identifier: 22.3.5.1
Parent bin: Vesicle trafficking > post-Golgi trafficking > target membrane fusion
Child terms with annotated genes: Vesicle trafficking > post-Golgi trafficking > target membrane fusion > membrane fusion complexes > Qa-type SNARE components (28); Vesicle trafficking > post-Golgi trafficking > target membrane fusion > membrane fusion complexes > Qb-type SNARE components (27); Vesicle trafficking > post-Golgi trafficking > target membrane fusion > membrane fusion complexes > Qbc-type SNARE components (5); Vesicle trafficking > post-Golgi trafficking > target membrane fusion > membrane fusion complexes > Qc-type SNARE components (21); Vesicle trafficking > post-Golgi trafficking > target membrane fusion > membrane fusion complexes > R-type SNARE longin components (27); Vesicle trafficking > post-Golgi trafficking > target membrane fusion > membrane fusion complexes > non-SNARE-type phytolongin (2)

Vesicle trafficking > post-Golgi trafficking > target membrane fusion > membrane fusion complexes > Qa-type SNARE components (28):
PH02Gene02086, PH02Gene03759, PH02Gene06681, PH02Gene08825, PH02Gene09051, PH02Gene09760, PH02Gene10058, PH02Gene12537, PH02Gene14400, PH02Gene15197, PH02Gene20109, PH02Gene22052, PH02Gene22288, PH02Gene23214, PH02Gene23964, PH02Gene24905, PH02Gene26122, PH02Gene27252, PH02Gene27686, PH02Gene29025, PH02Gene29640, PH02Gene36350, PH02Gene37797, PH02Gene38860, PH02Gene43925,
PH02Gene46128, PH02Gene46413, PH02Gene46730

Vesicle trafficking > post-Golgi trafficking > target membrane fusion > membrane fusion complexes > Qb-type SNARE components (27):
PH02Gene06126, PH02Gene06512, PH02Gene06787, PH02Gene10239, PH02Gene12874, PH02Gene14611, PH02Gene17957, PH02Gene19777, PH02Gene20540, PH02Gene20656, PH02Gene21125, PH02Gene22164, PH02Gene26130, PH02Gene28530, PH02Gene28790, PH02Gene28967, PH02Gene31566, PH02Gene32371, PH02Gene35764, PH02Gene37137, PH02Gene37273, PH02Gene41036, PH02Gene45245, PH02Gene45854, PH02Gene45980,
PH02Gene47935, PH02Gene49910

Vesicle trafficking > post-Golgi trafficking > target membrane fusion > membrane fusion complexes > Qbc-type SNARE components (5):
PH02Gene05715 PH02Gene19807 PH02Gene29089 PH02Gene29657 PH02Gene47726

Vesicle trafficking > post-Golgi trafficking > target membrane fusion > membrane fusion complexes > Qc-type SNARE components (21):
PH02Gene01424, PH02Gene04321, PH02Gene05634, PH02Gene06851, PH02Gene10924, PH02Gene12149, PH02Gene14755, PH02Gene16272, PH02Gene17895, PH02Gene18418, PH02Gene20035, PH02Gene23960, PH02Gene27708, PH02Gene31144, PH02Gene35017, PH02Gene36797, PH02Gene37095, PH02Gene39316, PH02Gene46633, PH02Gene47149, PH02Gene50756

Vesicle trafficking > post-Golgi trafficking > target membrane fusion > membrane fusion complexes > R-type SNARE longin components (27):
- PH02Gene05820
- PH02Gene06857
- PH02Gene10815
- PH02Gene11646
- PH02Gene12734
- PH02Gene13976
- PH02Gene14816
- PH02Gene15693
- PH02Gene15770
- PH02Gene19944
- PH02Gene19945
- PH02Gene20136
- PH02Gene20468
- PH02Gene21947
- PH02Gene27645
- PH02Gene32061
- PH02Gene32859
- PH02Gene34494
- PH02Gene36026
- PH02Gene36193
- PH02Gene37636
- PH02Gene37691
- PH02Gene38193
- PH02Gene39823
- PH02Gene40674
- PH02Gene40675
- PH02Gene43197

Vesicle trafficking > post-Golgi trafficking > target membrane fusion > membrane fusion complexes > non-SNARE-type phytolongin (2):
- PH02Gene30049
- PH02Gene42449
